A KEGG organism pathway
Organism: Corynebacterium resistens (Prokaryotes > Bacteria > Actinomycetota > Corynebacterium)
Projected from a reference pathway through KEGG orthologs, so not all of it need apply to this organism.

Reactions:
* L-Tyrosine <=> 3-(4-Hydroxyphenyl)pyruvate. L-Tyrosine + 2-Oxoglutarate <=> 3-(4-Hydroxyphenyl)pyruvate + L-Glutamate (R00734, EC 2.6.1.9). Catalysed by histidinol-phosphate aminotransferase: hisC (CRES_0830), aroT (CRES_2098).
* 3-Fumarylpyruvate => Pyruvate + Fumarate. 3-Fumarylpyruvate + H2O <=> Fumarate + Pyruvate (R01085, EC 3.7.1.5). Catalysed by acylpyruvate hydrolase: CRES_0218.
* Succinate semialdehyde => Succinate. Succinate semialdehyde + NAD+ + H2O <=> Succinate + NADH + H+ (R00713, EC 1.2.1.16). Catalysed by succinate-semialdehyde dehydrogenase / glutarate-semialdehyde dehydrogenase: gabD1 (CRES_0368), gabD2 (CRES_1611), CRES_1764.
* Succinate semialdehyde => Succinate. Succinate semialdehyde + NADP+ + H2O <=> Succinate + NADPH + H+ (R00714, EC 1.2.1.16, 1.2.1.79). Catalysed by succinate-semialdehyde dehydrogenase / glutarate-semialdehyde dehydrogenase: gabD1, gabD2, CRES_1764.
* 3,4-Dihydroxyphenylethyleneglycol <=> 3,4-Dihydroxymandelaldehyde. 3,4-Dihydroxyphenylethyleneglycol + NAD+ <=> 3,4-Dihydroxymandelaldehyde + NADH + H+ (R04880, EC 1.1.1.1). Catalysed by alcohol dehydrogenase, propanol-preferring: adhA (CRES_1157).

Name of this pathway: Tyrosine metabolism - Corynebacterium resistens
KEGG pathway crd00350
Class: Metabolism > Amino acid metabolism
